glycine betaine degradation I in Roseitalea porphyridii
Subsystem of Roseitalea-porphyridii (paromita98/RECONSTRUCTION-OF-GENOME-SCALE-METABOLIC-MODEL), a genome-scale metabolic model of Roseitalea porphyridii. It holds 8 reactions and 4 genes.

1. Trimethylaminoacetate:L-homosysteine S-methyltransferase, EC 2.1.1.5
   Homocysteine + BET → L-Methionine + Dimethylglycine  (cytosol)
   Genes: NZ_CP036532_1_929135_928188

2. N,N-Dimethylglycine:oxygen oxidoreductase (demethylating), EC 1.5.3.10
   H2O + O2 + Dimethylglycine → H2O2 + Formaldehyde + Sarcosine  (cytosol)
   Genes: NZ_CP036532_1_2596863_2599406 or NZ_CP036532_1_934809_932269

3. Sarcosine:oxygen oxidoreductase (demethylating), EC 1.5.3.1
   H2O + O2 + Sarcosine → H2O2 + Glycine + Formaldehyde  (cytosol)

4. 5,10-Methylenetetrahydrofolate:glycine hydroxymethyltransferase, EC 2.1.2.1
   H2O + Glycine + 5-10-Methylenetetrahydrofolate ⇌ L-Serine + Tetrahydrofolate  (cytosol)
   Genes: NZ_CP036532_1_1422956_1424215

5. L-serine ammonia-lyase, EC 4.3.1.17, 4.2.1.13
   L-Serine → Pyruvate + NH3  (cytosol)

6. L-Serine hydro-lyase (deaminating), EC 4.3.1.17, 4.2.1.13
   L-Serine ⇌ H2O + Dehydroalanine  (cytosol)

7. 2-Aminoacrylate aminohydrolase, EC 4.3.1.17, 4.2.1.13
   H2O + Dehydroalanine → Pyruvate + NH3  (cytosol)

8. 5,10-methylenetetrahydromethanopterin:glycine hydroxymethyltransferase, EC 2.1.2.1
   L-Serine + H4MPT → H2O + Glycine + 5,10-Methylenetetrahydromethanopterin  (cytosol)
   Genes: NZ_CP036532_1_1422956_1424215 Closed in the default model.

Genes: NZ_CP036532_1_1422956_1424215, NZ_CP036532_1_2596863_2599406, NZ_CP036532_1_934809_932269, NZ_CP036532_1_929135_928188